Valine, leucine and isoleucine degradation in Pseudaminobacter manganicus JH 7
Subsystem of EMBL GEMs Pseudaminobacter manganicus JH 7, a genome-scale metabolic model of Pseudaminobacter manganicus JH 7. It holds 7 reactions and 7 genes.
The model file names no subsystems; reactions are grouped by the subsystem or pathway that their identifiers have in BiGG, VMH, KEGG or MetaCyc, so a group may be only a fragment of its pathway.

1. 3-hydroxyacyl-CoA dehydratase (3-hydroxyisobutyryl-CoA) (mitochondria) (ECOAH12), EC 4.2.1.17
   H2O + 2-Methylprop-2-enoyl-CoA -> (S)-3-Hydroxyisobutyryl-CoA  (cytosol)

2. 2 Methylprop 2 enoyl CoA  2 Methylbut 2 enoyl CoA (ECOAH9ir), EC 4.2.1.17
   H2O + Trans-2-Methylbut-2-enoyl-CoA <-> (S)-3-Hydroxy-2-methylbutyryl-CoA  (cytosol)
   Genes: WP_080919237.1 or WP_080921621.1

3. 3 hydroxyacyl CoA dehydrogenase  2 Methylacetoacetyl CoA (HACD9), EC 1.1.1.35
   NAD+ + (S)-3-Hydroxy-2-methylbutyryl-CoA <-> H+ + NADH + 2-Methyl-3-acetoacetyl-CoA  (cytosol)

4. 2-Methylacetyl-CoA thiolase (MACCOAT), EC 2.3.1.9
   CoA + 2-Methyl-3-acetoacetyl-CoA -> Acetyl-CoA + Propanoyl-CoA  (cytosol)
   Genes: WP_080920142.1

5. 2-oxoisovalerate dehydrogenase (acylating; 4-methyl-2-oxopentaoate) (OIVD1r), EC 1.2.1.25
   4-Methyl-2-oxopentanoate + CoA + NAD+ -> CO2 + NADH + Isovaleryl-CoA  (cytosol)
   Genes: WP_080921261.1 and WP_080921262.1 and WP_080921263.1 and WP_080921264.1

6. 2-oxoisovalerate dehydrogenase (acylating; 3-methyl-2-oxobutanoate) (OIVD2), EC 1.2.1.25
   3-Methyl-2-oxobutanoate + CoA + NAD+ -> CO2 + NADH + Isobutyryl-CoA  (cytosol)
   Genes: WP_080921261.1 and WP_080921262.1 and WP_080921263.1 and WP_080921264.1

7. 2-oxoisovalerate dehydrogenase (acylating; 3-methyl-2-oxopentanoate) (OIVD3), EC 1.2.1.25
   (S)-3-Methyl-2-oxopentanoate + CoA + NAD+ -> CO2 + NADH + 2-Methylbutanoyl-CoA  (cytosol)
   Genes: WP_080921261.1 and WP_080921262.1 and WP_080921263.1 and WP_080921264.1

Genes: WP_080919237.1, WP_080921621.1, WP_080920142.1, WP_080921261.1, WP_080921262.1, WP_080921263.1, WP_080921264.1